Purine biosynthesis in Diaminobutyricimonas LJ205

Genome GCF_009755725.1 (Actinomycetota); 17 of 20 orthologous groups present.

- PurF, Glutamine phosphoribosylpyrophosphate amidotransferase (COG0034; EC 2.4.2.14): GO591_RS14635 (WP_157157494.1, 485 aa)
  5-phospho-beta-D-ribosylamine + L-glutamate + diphosphate = 5-phospho-alpha-D-ribose 1-diphosphate + L-glutamine + H2O
- PurD, Phosphoribosylamine-glycine ligase (COG0151; EC 6.3.4.13): GO591_RS14650 (WP_157157497.1, 413 aa)
  5-phospho-beta-D-ribosylamine + glycine + ATP = N(1)-(5-phospho-beta-D-ribosyl)glycinamide + ADP + phosphate + H(+)
- PurN, Folate-dependent phosphoribosylglycinamide formyltransferase (COG0299; EC 2.1.2.2): GO591_RS12480 (WP_157157117.1, 197 aa)
  N(1)-(5-phospho-beta-D-ribosyl)glycinamide + (6R)-10-formyltetrahydrofolate = N(2)-formyl-N(1)-(5-phospho-beta-D-ribosyl)glycinamide + (6S)-5,6,7,8-tetrahydrofolate + H(+)
- PurU, Formyltetrahydrofolate hydrolase (COG0788; EC 3.5.1.10): GO591_RS12375 (WP_157157100.1, 285 aa)
  (6R)-10-formyltetrahydrofolate + H2O = (6S)-5,6,7,8-tetrahydrofolate + formate + H(+)
- PurL1, Phosphoribosylformylglycinamidine (FGAM) synthase, synthetase domain (COG0046; EC 6.3.5.3): GO591_RS14720 (WP_157157509.1, 765 aa)
  N(2)-formyl-N(1)-(5-phospho-beta-D-ribosyl)glycinamide + L-glutamine + ATP + H2O = 2-formamido-N(1)-(5-O-phospho-beta-D-ribosyl)acetamidine + L-glutamate + ADP + phosphate + H(+)
- PurL2, Phosphoribosylformylglycinamidine (FGAM) synthase, glutamine amidotransferase domain (COG0047; EC 6.3.5.3): GO591_RS14700 (WP_157157505.1, 232 aa)
  N(2)-formyl-N(1)-(5-phospho-beta-D-ribosyl)glycinamide + L-glutamine + ATP + H2O = 2-formamido-N(1)-(5-O-phospho-beta-D-ribosyl)acetamidine + L-glutamate + ADP + phosphate + H(+)
- PurS, Phosphoribosylformylglycinamidine (FGAM) synthase, PurS subunit (COG1828; EC 6.3.5.3): GO591_RS14695 (WP_157157504.1, 92 aa)
  N(2)-formyl-N(1)-(5-phospho-beta-D-ribosyl)glycinamide + L-glutamine + ATP + H2O = 2-formamido-N(1)-(5-O-phospho-beta-D-ribosyl)acetamidine + L-glutamate + ADP + phosphate + H(+)
- PurM, Phosphoribosylaminoimidazole (AIR) synthetase (COG0150; EC 6.3.3.1): GO591_RS14630 (WP_157157493.1, 368 aa)
  2-formamido-N(1)-(5-O-phospho-beta-D-ribosyl)acetamidine + ATP = 5-amino-1-(5-phospho-beta-D-ribosyl)imidazole + ADP + phosphate + H(+)
- PurK, Phosphoribosylaminoimidazole carboxylase (NCAIR synthetase) (COG0026; EC 6.3.4.18): GO591_RS02205 (WP_157155310.1, 375 aa)
  5-amino-1-(5-phospho-beta-D-ribosyl)imidazole + hydrogencarbonate + ATP = 5-carboxyamino-1-(5-phospho-D-ribosyl)imidazole + ADP + phosphate + 2 H(+)
- PurE, Phosphoribosylcarboxyaminoimidazole (NCAIR) mutase (COG0041; EC 5.4.99.18): GO591_RS02210 (WP_232466331.1, 155 aa)
  5-carboxyamino-1-(5-phospho-D-ribosyl)imidazole + H(+) = 5-amino-1-(5-phospho-D-ribosyl)imidazole-4-carboxylate
- PurC, Phosphoribosylaminoimidazole-succinocarboxamide (SAICAR) synthase (COG0152; EC 6.3.2.6): GO591_RS14655 (WP_157157498.1, 308 aa)
  5-amino-1-(5-phospho-D-ribosyl)imidazole-4-carboxylate + L-aspartate + ATP = (2S)-2-[5-amino-1-(5-phospho-beta-D-ribosyl)imidazole-4-carboxamido]succinate + ADP + phosphate + 2 H(+)
- PurB, Adenylosuccinate lyase (COG0015; EC 4.3.2.2): GO591_RS00990 (WP_232466227.1, 445 aa), GO591_RS15600 (WP_157157666.1, 461 aa)
  (1) N(6)-(1,2-dicarboxyethyl)-AMP = fumarate + AMP. (2) (2S)-2-[5-amino-1-(5-phospho-beta-D-ribosyl)imidazole-4-carboxamido]succinate = 5-amino-1-(5-phospho-beta-D-ribosyl)imidazole-4-carboxamide + fumarate
- PurH, Phosphoribosylaminoimidazolecarboxamide formyltransferase (AICAR transformylase) (COG0138; EC 2.1.2.3): GO591_RS12475 (WP_157157116.1, 546 aa)
  (6R)-10-formyltetrahydrofolate + 5-amino-1-(5-phospho-beta-D-ribosyl)imidazole-4-carboxamide = 5-formamido-1-(5-phospho-D-ribosyl)imidazole-4-carboxamide + (6S)-5,6,7,8-tetrahydrofolate
- PurA, Adenylosuccinate synthase (COG0104; EC 6.3.4.4): GO591_RS14755 (WP_157157515.1, 428 aa)
  IMP + L-aspartate + GTP = N(6)-(1,2-dicarboxyethyl)-AMP + GDP + phosphate + 2 H(+)
- GuaB, IMP dehydrogenase/GMP reductase (COG0516; EC 1.1.1.205): GO591_RS03280 (WP_157155502.1, 479 aa), GO591_RS12570 (WP_157157134.1, 372 aa), GO591_RS12575 (WP_157157135.1, 500 aa)
  IMP + NAD(+) + H2O = XMP + NADH + H(+)
- GuaA1, GMP synthase, glutamine amidotransferase domain (COG0518; EC 6.3.5.2): GO591_RS12540 (WP_279586839.1, 537 aa)
  XMP + L-glutamine + ATP + H2O = GMP + L-glutamate + AMP + diphosphate + 2 H(+)
- GuaA2, GMP synthase, PP-ATPase domain/subunit (COG0519; EC 6.3.5.2): GO591_RS12540 (WP_279586839.1, 537 aa)
  XMP + L-glutamine + ATP + H2O = GMP + L-glutamate + AMP + diphosphate + 2 H(+)
Not found in this genome: PurT (COG0027), PurP (COG1759), PurO (COG3363)
